A KEGG organism pathway
Organism: Thalassobaculum sp. OXR-137 (Prokaryotes > Bacteria > Alphaproteobacteria > Thalassobaculum)
Projected from a reference pathway through KEGG orthologs, so not all of it need apply to this organism.

## Reactions
- L-Aspartate => 4-Phospho-L-aspartate. ATP + L-Aspartate <=> ADP + 4-Phospho-L-aspartate (R00480, EC 2.7.2.4). Catalysed by aspartate kinase: T8K17_09160.
- Sulfate => Adenylyl sulfate. ATP + Sulfate <=> Diphosphate + Adenylyl sulfate (R00529, EC 2.7.7.4). Catalysed by bifunctional enzyme CysN/CysC: cysC (T8K17_16700); sulfate adenylyltransferase subunit 2: cysD (T8K17_16705).
- Pyruvate + L-Aspartate 4-semialdehyde => (2S,4S)-4-Hydroxy-2,3,4,5-tetrahydrodipicolinate. L-Aspartate 4-semialdehyde + Pyruvate <=> (2S,4S)-4-Hydroxy-2,3,4,5-tetrahydrodipicolinate + H2O (R10147, EC 4.3.3.7). Catalysed by 4-hydroxy-tetrahydrodipicolinate synthase: T8K17_03190, T8K17_03620, T8K17_05370, T8K17_05780, dapA (T8K17_17480).
- (2S,4S)-4-Hydroxy-2,3,4,5-tetrahydrodipicolinate => 2,3,4,5-Tetrahydrodipicolinate. 2,3,4,5-Tetrahydrodipicolinate + NAD+ + H2O <=> (2S,4S)-4-Hydroxy-2,3,4,5-tetrahydrodipicolinate + NADH + H+ (R04198, EC 1.17.1.8). Catalysed by 4-hydroxy-tetrahydrodipicolinate reductase: dapB (T8K17_05260).
- (2S,4S)-4-Hydroxy-2,3,4,5-tetrahydrodipicolinate => 2,3,4,5-Tetrahydrodipicolinate. 2,3,4,5-Tetrahydrodipicolinate + NADP+ + H2O <=> (2S,4S)-4-Hydroxy-2,3,4,5-tetrahydrodipicolinate + NADPH + H+ (R04199, EC 1.17.1.8). Catalysed by 4-hydroxy-tetrahydrodipicolinate reductase: dapB.

## Other genes on the map
- T8K17_06010: aspartate-semialdehyde dehydrogenase [K00133; EC 1.2.1.11]

The pathway described above: Monobactam biosynthesis - Thalassobaculum sp. OXR-137
KEGG pathway thar00261
Class: Metabolism > Biosynthesis of other secondary metabolites
